One subsystem of EMBL GEMs Nonlabens spongiae JCM 13191, a genome-scale metabolic model of Nonlabens spongiae JCM 13191: 3 reactions and 2 genes.
The model file names no subsystems; reactions are grouped by the subsystem or pathway that their identifiers have in BiGG, VMH, KEGG or MetaCyc, so a group may be only a fragment of its pathway.

reaction | equation | compartment | EC | gene rule | PMID
Glycine C acetyltransferase  irreversible | L-2-Amino-3-oxobutanoate + CoA => Acetyl-CoA + Glycine | cytosol | 2.3.1.37 | WP_085767632.1 | -
L-allo-Threonine Aldolase | L-Allo-threonine => Acetaldehyde + Glycine | cytosol | 4.1.2.5 | WP_085766478.1 | -
Threonine aldolase | L-Threonine => Acetaldehyde + Glycine | cytosol | 4.1.2.5 | WP_085766478.1 | -

Genes: WP_085767632.1, WP_085766478.1

Subsystem: Glycine, serine, alanine, and threonine metabolism